Selenocysteinyl-tRNA(Sec) biosynthesis in Dictyobacter aurantiacus

Class: Aminoacyl-tRNA biosynthesis. Proteins placed by automatic annotation (unreviewed entries).

Sub-pathway: L-seryl-tRNA(Sec) from L-serine and tRNA(Sec)
Step 1 of 1: serine--tRNA ligase (EC 6.1.1.11). Genes: serS_1 (KDAU_11380, A0A401ZAC9), serS_2 (KDAU_29050, A0A401ZFF1)
  tRNA(Ser) + L-serine + ATP = L-seryl-tRNA(Ser) + AMP + diphosphate + H(+) [RHEA:12292]
  tRNA(Sec) + L-serine + ATP = L-seryl-tRNA(Sec) + AMP + diphosphate + H(+) [RHEA:42580]

Sub-pathway: selenocysteinyl-tRNA(Sec) from L-seryl-tRNA(Sec) (bacterial route)
Step 1 of 1: L-seryl-tRNA(Sec) selenium transferase (EC 2.9.1.1). Genes: selA (KDAU_23430, A0A401ZDQ5)
  L-seryl-tRNA(Sec) + selenophosphate + H(+) = L-selenocysteinyl-tRNA(Sec) + phosphate [RHEA:22728]
